Organism: Duncaniella freteri. Proteins placed by automatic annotation (unreviewed entries).

Sub-pathway: succinyl-CoA from propanoyl-CoA
Step 3 of 3: methylmalonyl-CoA mutase (EC 5.4.99.2). Genes: mutA (EZ315_10490, A0A4Z0UZT4)
  (R)-methylmalonyl-CoA = succinyl-CoA [RHEA:22888]

Pathway: propanoyl-CoA degradation (metabolic intermediate metabolism) in Duncaniella freteri.
